Organism: Streptomyces arboris. Proteins placed by automatic annotation (unreviewed entries).

Sub-pathway: IMP from 5-formamido-1-(5-phospho-D-ribosyl)imidazole-4-carboxamide
Step 1 of 1: IMP cyclohydrolase (EC 3.5.4.10); phosphoribosylaminoimidazolecarboxamide formyltransferase (EC 2.1.2.3). Genes: purH (F5983_36105, A0A5N5EB10)
  IMP + H2O = 5-formamido-1-(5-phospho-D-ribosyl)imidazole-4-carboxamide [RHEA:18445]
  (6R)-10-formyltetrahydrofolate + 5-amino-1-(5-phospho-beta-D-ribosyl)imidazole-4-carboxamide = 5-formamido-1-(5-phospho-D-ribosyl)imidazole-4-carboxamide + (6S)-5,6,7,8-tetrahydrofolate [RHEA:22192]

Sub-pathway: N(1)-(5-phospho-D-ribosyl)glycinamide from 5-phospho-alpha-D-ribose 1-diphosphate
Step 1 of 2: amidophosphoribosyltransferase (EC 2.4.2.14). Genes: purF (F5983_29200, A0A5N5EFS5)
  5-phospho-beta-D-ribosylamine + L-glutamate + diphosphate = 5-phospho-alpha-D-ribose 1-diphosphate + L-glutamine + H2O [RHEA:14905]
Step 2 of 2: phosphoribosylamine--glycine ligase (EC 6.3.4.13). Genes: purD (F5983_29105, A0A5N5EDU4)
  5-phospho-beta-D-ribosylamine + glycine + ATP = N(1)-(5-phospho-beta-D-ribosyl)glycinamide + ADP + phosphate + H(+) [RHEA:17453]

Sub-pathway: N(2)-formyl-N(1)-(5-phospho-D-ribosyl)glycinamide from N(1)-(5-phospho-D-ribosyl)glycinamide (10-formyl THF route)
Step 1 of 1: phosphoribosylglycinamide formyltransferase 1 (EC 2.1.2.2). Genes: purN (F5983_36100, A0A5N5EAZ8)
  N(1)-(5-phospho-beta-D-ribosyl)glycinamide + (6R)-10-formyltetrahydrofolate = N(2)-formyl-N(1)-(5-phospho-beta-D-ribosyl)glycinamide + (6S)-5,6,7,8-tetrahydrofolate + H(+) [RHEA:15053]

Sub-pathway: 5-amino-1-(5-phospho-D-ribosyl)imidazole from N(2)-formyl-N(1)-(5-phospho-D-ribosyl)glycinamide
Step 1 of 2: phosphoribosylformylglycinamidine synthase (EC 6.3.5.3). Genes: purL (F5983_29175, A0A5N5EDV9), purS (F5983_29165, A0A5N5EES3)
  N(2)-formyl-N(1)-(5-phospho-beta-D-ribosyl)glycinamide + L-glutamine + ATP + H2O = 2-formamido-N(1)-(5-O-phospho-beta-D-ribosyl)acetamidine + L-glutamate + ADP + phosphate + H(+) [RHEA:17129]
Step 1 of 2: phosphoribosylformylglycinamidine synthase (EC 6.3.5.3); glutaminase (EC 3.5.1.2). Genes: purQ (F5983_29170, A0A5N5EDV1)
  N(2)-formyl-N(1)-(5-phospho-beta-D-ribosyl)glycinamide + L-glutamine + ATP + H2O = 2-formamido-N(1)-(5-O-phospho-beta-D-ribosyl)acetamidine + L-glutamate + ADP + phosphate + H(+) [RHEA:17129]
  L-glutamine + H2O = L-glutamate + NH4(+) [RHEA:15889]
Step 2 of 2: phosphoribosylformylglycinamidine cyclo-ligase (EC 6.3.3.1). Genes: purM (F5983_29205, A0A5N5ESJ6)
  2-formamido-N(1)-(5-O-phospho-beta-D-ribosyl)acetamidine + ATP = 5-amino-1-(5-phospho-beta-D-ribosyl)imidazole + ADP + phosphate + H(+) [RHEA:23032]

Sub-pathway: 5-amino-1-(5-phospho-D-ribosyl)imidazole-4-carboxylate from 5-amino-1-(5-phospho-D-ribosyl)imidazole (N5-CAIR route)
Step 1 of 2: 5-(carboxyamino)imidazole ribonucleotide synthase (EC 6.3.4.18). Genes: purK (F5983_25690, A0A5N5EHQ0)
  5-amino-1-(5-phospho-beta-D-ribosyl)imidazole + hydrogencarbonate + ATP = 5-carboxyamino-1-(5-phospho-D-ribosyl)imidazole + ADP + phosphate + 2 H(+) [RHEA:19317]
Step 2 of 2: 5-(carboxyamino)imidazole ribonucleotide mutase (EC 5.4.99.18). Genes: purE (F5983_25695, A0A5N5EUW9)
  5-carboxyamino-1-(5-phospho-D-ribosyl)imidazole + H(+) = 5-amino-1-(5-phospho-D-ribosyl)imidazole-4-carboxylate [RHEA:13193]

Sub-pathway: 5-amino-1-(5-phospho-D-ribosyl)imidazole-4-carboxamide from 5-amino-1-(5-phospho-D-ribosyl)imidazole-4-carboxylate
Step 1 of 2: phosphoribosylaminoimidazolesuccinocarboxamide synthase (EC 6.3.2.6). Genes: purC (F5983_29120, A0A5N5EGY0)
  5-amino-1-(5-phospho-D-ribosyl)imidazole-4-carboxylate + L-aspartate + ATP = (2S)-2-[5-amino-1-(5-phospho-beta-D-ribosyl)imidazole-4-carboxamido]succinate + ADP + phosphate + 2 H(+) [RHEA:22628]
Step 2 of 2: adenylosuccinate lyase (EC 4.3.2.2). Genes: F5983_03395 (A0A5N5ET22)
  N(6)-(1,2-dicarboxyethyl)-AMP = fumarate + AMP [RHEA:16853]
  (2S)-2-[5-amino-1-(5-phospho-beta-D-ribosyl)imidazole-4-carboxamido]succinate = 5-amino-1-(5-phospho-beta-D-ribosyl)imidazole-4-carboxamide + fumarate [RHEA:23920]

Sub-pathway: formate from 10-formyl-5,6,7,8-tetrahydrofolate
Step 1 of 1: formyltetrahydrofolate deformylase (EC 3.5.1.10). Genes: purU (F5983_04445, A0A5N5EXF1)
  (6R)-10-formyltetrahydrofolate + H2O = (6S)-5,6,7,8-tetrahydrofolate + formate + H(+) [RHEA:19833]

Pathway: IMP biosynthesis via de novo pathway (purine metabolism) in Streptomyces arboris.
